A KEGG organism pathway
Organism: Rothia kristinae (Prokaryotes > Bacteria > Actinomycetota > Rothia)
Derived from the reference map by orthology, which does not show that the pathway is active here.

[Reactions]
* L-Tyrosine => L-Tyrosyl-tRNA(Tyr). ATP + L-Tyrosine + tRNA(Tyr) <=> AMP + Diphosphate + L-Tyrosyl-tRNA(Tyr) (R02918, EC 6.1.1.1). Catalysed by tyrosyl-tRNA synthetase: I6G21_07540.
* L-Alanine => L-Alanyl-tRNA. ATP + L-Alanine + tRNA(Ala) <=> AMP + Diphosphate + L-Alanyl-tRNA (R03038, EC 6.1.1.7). Catalysed by alanyl-tRNA synthetase: alaS (I6G21_08915).
* L-Arginine => L-Arginyl-tRNA(Arg). ATP + L-Arginine + tRNA(Arg) <=> AMP + Diphosphate + L-Arginyl-tRNA(Arg) (R03646, EC 6.1.1.19). Catalysed by arginyl-tRNA synthetase: I6G21_00140.
* L-Asparaginyl-tRNA(Asn) => L-Aspartyl-tRNA(Asn). L-Asparaginyl-tRNA(Asn) + L-Glutamate + Orthophosphate + ADP <=> L-Aspartyl-tRNA(Asn) + L-Glutamine + ATP + H2O (R04212, EC 6.3.5.6). Catalysed by aspartyl-tRNA(Asn)/glutamyl-tRNA(Gln) amidotransferase subunit A: gatA (I6G21_07010); aspartyl-tRNA(Asn)/glutamyl-tRNA(Gln) amidotransferase subunit B: gatB (I6G21_07015); aspartyl-tRNA(Asn)/glutamyl-tRNA(Gln) amidotransferase subunit C: gatC (I6G21_07005).
* L-Cysteine => L-Cysteinyl-tRNA(Cys). ATP + L-Cysteine + tRNA(Cys) <=> AMP + Diphosphate + L-Cysteinyl-tRNA(Cys) (R03650, EC 6.1.1.16). Catalysed by cysteinyl-tRNA synthetase: I6G21_06030.
* Glutaminyl-tRNA => L-Glutamyl-tRNA(Gln). Glutaminyl-tRNA + L-Glutamate + Orthophosphate + ADP <=> L-Glutamyl-tRNA(Gln) + L-Glutamine + ATP + H2O (R03905, EC 6.3.5.7). Catalysed by aspartyl-tRNA(Asn)/glutamyl-tRNA(Gln) amidotransferase subunit A: gatA; aspartyl-tRNA(Asn)/glutamyl-tRNA(Gln) amidotransferase subunit B: gatB; aspartyl-tRNA(Asn)/glutamyl-tRNA(Gln) amidotransferase subunit C: gatC.
* Glycine => Glycyl-tRNA(Gly). ATP + Glycine + tRNA(Gly) <=> AMP + Diphosphate + Glycyl-tRNA(Gly) (R03654, EC 6.1.1.14). Catalysed by glycyl-tRNA synthetase: I6G21_07060.
* L-Histidine => L-Histidyl-tRNA(His). ATP + L-Histidine + tRNA(His) <=> AMP + Diphosphate + L-Histidyl-tRNA(His) (R03655, EC 6.1.1.21). Catalysed by histidyl-tRNA synthetase: I6G21_08880.
* L-Isoleucine => L-Isoleucyl-tRNA(Ile). ATP + L-Isoleucine + tRNA(Ile) <=> AMP + Diphosphate + L-Isoleucyl-tRNA(Ile) (R03656, EC 6.1.1.5). Catalysed by isoleucyl-tRNA synthetase: I6G21_09810.
* L-Leucine => L-Leucyl-tRNA. ATP + L-Leucine + tRNA(Leu) <=> AMP + Diphosphate + L-Leucyl-tRNA (R03657, EC 6.1.1.4). Catalysed by leucyl-tRNA synthetase: I6G21_09045.
* L-Lysine => L-Lysyl-tRNA. ATP + L-Lysine + tRNA(Lys) <=> AMP + Diphosphate + L-Lysyl-tRNA (R03658, EC 6.1.1.6). Catalysed by lysyl-tRNA synthetase, class II: lysX (I6G21_04770), lysS (I6G21_05580).
* L-Methionine => L-Methionyl-tRNA. ATP + L-Methionine + tRNA(Met) <=> AMP + Diphosphate + L-Methionyl-tRNA (R03659, EC 6.1.1.10). Catalysed by methionyl-tRNA synthetase: I6G21_10370.
* L-Methionyl-tRNA + 10-Formyltetrahydrofolate <=> Tetrahydrofolate + N-Formylmethionyl-tRNA (R03940, EC 2.1.2.9). Catalysed by methionyl-tRNA formyltransferase: fmt (I6G21_08485).
* L-Phenylalanine => L-Phenylalanyl-tRNA(Phe). ATP + L-Phenylalanine + tRNA(Phe) <=> AMP + Diphosphate + L-Phenylalanyl-tRNA(Phe) (R03660, EC 6.1.1.20). Catalysed by phenylalanyl-tRNA synthetase alpha chain: pheS (I6G21_07460); phenylalanyl-tRNA synthetase beta chain: I6G21_07465.
* L-Proline => L-Prolyl-tRNA(Pro). ATP + L-Proline + tRNA(Pro) <=> AMP + Diphosphate + L-Prolyl-tRNA(Pro) (R03661, EC 6.1.1.15). Catalysed by prolyl-tRNA synthetase: I6G21_07180.
* L-Serine => L-Seryl-tRNA(Ser). ATP + L-Serine + tRNA(Ser) <=> AMP + Diphosphate + L-Seryl-tRNA(Ser) (R03662, EC 6.1.1.11). Catalysed by seryl-tRNA synthetase: serS (I6G21_02960).
* L-Threonine => L-Threonyl-tRNA(Thr). ATP + L-Threonine + tRNA(Thr) <=> AMP + Diphosphate + L-Threonyl-tRNA(Thr) (R03663, EC 6.1.1.3). Catalysed by threonyl-tRNA synthetase: I6G21_08790.
* L-Tryptophan => L-Tryptophanyl-tRNA(Trp). ATP + L-Tryptophan + tRNA(Trp) <=> AMP + Diphosphate + L-Tryptophanyl-tRNA(Trp) (R03664, EC 6.1.1.2). Catalysed by tryptophanyl-tRNA synthetase: trpS (I6G21_06375).
* L-Valine => L-Valyl-tRNA(Val). ATP + L-Valine + tRNA(Val) <=> AMP + Diphosphate + L-Valyl-tRNA(Val) (R03665, EC 6.1.1.9). Catalysed by valyl-tRNA synthetase: valS (I6G21_09845).
* L-Aspartate => L-Aspartyl-tRNA(Asp). tRNA(Asp) + L-Aspartate + ATP <=> L-Aspartyl-tRNA(Asp) + Diphosphate + AMP (R05577, EC 6.1.1.12). Catalysed by aspartyl-tRNA synthetase: aspS (I6G21_08885).
* L-Glutamate => L-Glutamyl-tRNA(Glu). tRNA(Glu) + L-Glutamate + ATP <=> L-Glutamyl-tRNA(Glu) + Diphosphate + AMP (R05578, EC 6.1.1.17). Catalysed by glutamyl-tRNA synthetase: gluQRS (I6G21_01790), I6G21_10340.
* L-Serine => L-Seryl-tRNA(Sec). ATP + L-Serine + tRNA(Sec) <=> AMP + Diphosphate + L-Seryl-tRNA(Sec) (R08218, EC 6.1.1.11). Catalysed by seryl-tRNA synthetase: serS.

[Other genes on the map]
* I6G21_00990: tRNA-Ala [K14218]
* I6G21_03990: tRNA-Ala [K14218]
* I6G21_09705: tRNA-Ala [K14218]
* I6G21_09730: tRNA-Ala [K14218]
* I6G21_00145: tRNA-Arg [K14219]
* I6G21_05940: tRNA-Arg [K14219]
* I6G21_06230: tRNA-Arg [K14219]
* I6G21_09950: tRNA-Arg [K14219]
* I6G21_07095: tRNA-Asn [K14220]
* I6G21_05075: tRNA-Asp [K14221]
* I6G21_08460: tRNA-Cys [K14222]
* I6G21_06690: tRNA-Gln [K14223]
* I6G21_10335: tRNA-Gln [K14223]
* I6G21_05070: tRNA-Glu [K14224]
* I6G21_10330: tRNA-Glu [K14224]
* I6G21_02350: tRNA-Gly [K14225]
* I6G21_08465: tRNA-Gly [K14225]
* I6G21_09895: tRNA-Gly [K14225]
* I6G21_09965: tRNA-His [K14226]
* I6G21_03985: tRNA-Ile [K14227]
* I6G21_03420: tRNA-Leu [K14228]
* I6G21_06485: tRNA-Leu [K14228]
* I6G21_08605: tRNA-Leu [K14228]
* I6G21_09330: tRNA-Leu [K14228]
* I6G21_10420: tRNA-Leu [K14228]
* I6G21_05805: tRNA-Lys [K14229]
* I6G21_10400: tRNA-Lys [K14229]
* I6G21_10405: tRNA-Lys [K14229]
* I6G21_00455: tRNA-Met [K14230]
* I6G21_01650: tRNA-Met [K14230]
* I6G21_07115: tRNA-Met [K14230]
* I6G21_05080: tRNA-Phe [K14231]
* I6G21_02060: tRNA-Pro [K14232]
* I6G21_07675: tRNA-Pro [K14232]
* I6G21_09890: tRNA-Pro [K14232]
* I6G21_02635: tRNA-Ser [K14233]
* I6G21_02650: tRNA-Ser [K14233]
* I6G21_02690: tRNA-Ser [K14233]
* I6G21_02780: tRNA-Ser [K14233]
* I6G21_01655: tRNA-Thr [K14234]
* I6G21_02550: tRNA-Thr [K14234]
* I6G21_06065: tRNA-Thr [K14234]
* I6G21_01535: tRNA-Trp [K14235]
* I6G21_01680: tRNA-Tyr [K14236]
* I6G21_08455: tRNA-Val [K14237]
* I6G21_08470: tRNA-Val [K14237]
* I6G21_10040: tRNA-Val [K14237]

The pathway described above: Aminoacyl-tRNA biosynthesis - Rothia kristinae
KEGG pathway rkr00970
Class: Genetic Information Processing > Translation
